Organism: Sus scrofa

Inferred computationally, by protein orthology, from the curated human pathway; names of forms and residue numbers follow that pathway's proteins.

Steps (the source gives no order):

Step 1. P2RY12 binds ADP
Equation: P2RY12 [plasma membrane] + ADP [extracellular region] -> P2RY12:ADP [plasma membrane]
Inhibitors (-): P2RY12:P2RY12 antagonists [plasma membrane]
Where:
  P2RY12:ADP = complex of P2RY12, ADP
  P2RY12:P2RY12 antagonists = complex of P2RY12 antagonists, P2RY12
  P2RY12 antagonists = any of clopidogrel, R-138727, ticagrelor, ticlopidine, cangrelor
  clopidogrel = clopidogrel (active metabolite) [Guide to Pharmacology:1772]
  R-138727 = R-138727 [Guide to Pharmacology:1771]
  ticagrelor = ticagrelor [Guide to Pharmacology:1765]
  ticlopidine = ticlopidine [Guide to Pharmacology:7307]
  cangrelor = cangrelor [Guide to Pharmacology:1776]
PMID: 12560222, 11196645, 14573771

Step 2. Gi activation by P2Y purinoceptor 12
Equation: GTP [cytosol] + ADP:P2RY12:G-protein Gi (inactive) [plasma membrane] -> GDP [cytosol] + ADP:P2RY12:G-protein Gi (active) [plasma membrane]
Enzyme or catalyst: ADP:P2RY12:G-protein Gi (inactive) [plasma membrane], guanyl-nucleotide exchange factor activity (active unit: P2RY12)
Where:
  ADP:P2RY12:G-protein Gi (inactive) = complex of P2RY12:ADP, Heterotrimeric G-protein Gi (inactive)
  Heterotrimeric G-protein Gi (inactive) = complex of G-protein beta-gamma complex, G-protein alpha (i):GDP
  G-protein beta-gamma complex = complex of G-protein gamma subunit, GNB
  G-protein gamma subunit = any of GNG2, GNG3, GNG4, GNG5, GNG7, GNG8, Homologues of GNGT2, GNG10, GNG11, GNG12, GNG13, GNGT1
  Homologues of GNGT2 = any of LOC110255211, LOC100621431
  GNB = any of GNB2, GNB3, Homologues of GNB4, GNB5
  Homologues of GNB4 = any of GNB4, GNB1
  G-protein alpha (i):GDP = complex of G alpha (i), GDP
  G alpha (i) = any of GNAI3, GNAI1, GNAI2, GNAT3
  ADP:P2RY12:G-protein Gi (active) = complex of Heterotrimeric G-protein Gi (active), P2RY12:ADP
  Heterotrimeric G-protein Gi (active) = complex of G-protein beta-gamma complex, G alpha (i): GTP
  G alpha (i): GTP = complex of GTP, G alpha (i)
PMID: 11196645, 8554519

Members (23): GNAI1, GNAI2, GNAI3, GNAT3, GNB1, GNB2, GNB3, GNB4, GNB5, GNG10, GNG11, GNG12, GNG13, GNG2, GNG3, GNG4, GNG5, GNG7, GNG8, GNGT1, LOC100621431, LOC110255211, P2RY12

These steps make up the pathway: ADP signalling through P2Y purinoceptor 12
Reactome R-SSC-392170; GO: platelet activation (GO:0030168)

Part of: Signal amplification

PMID: 16466948, 11196645, 11413156